Organism: Zea mays P39
Source: MaizeGDB_E2P2_P39 E2P2 pathway table (computationally predicted pathway/genome database)

Reactions in order:
1. sulfite + dioxygen + H2O => hydrogen peroxide + sulfate (EC 1.8.3.1)
   enzyme: sulfite oxidase, encoded by Zm00040ab038800

Genes (1): Zm00040ab038800

The pathway described above is: sulfite oxidation IV

Identifier: PWY-5326
Pathway class: Sulfite Oxidation
Evidence in the reference record: computational

Summary (from the reference record of this pathway):
General background: Sulfite is generated endogenously by the metabolism of sulfur-containing amino acids such as methionine and cysteine. In addition, sulfite is formed from sulfur dioxide, an environmental pollutant, and is provided exogenously, either as a constituent of certain fruits, or as a preservative in dried fruits, vegetables and wine [PMID 8586770] [PMID 16407262]. Sulfite in excess will cause damage to the organism, by breaking disulfide bridges (sulfitolysis), forming metabolic inhibitors such as hydroxysulfonates and interfere with the availability of essential cations required for nutrition. About the pathway: Sulfite oxidation is different in plants and animals. In vertebrates the role of sulfite oxidation lays in the detoxification of sulfite derived from the decomposition of sulfur-containing amino acids. Plants assimilate sulfur by reducing sulfate via sulfite to sulfide to form cysteine. One major point is the different location of sulfite oxidase (SO). The enzyme is found in vertebrates in the mitochondria whereas the plant SO has been localized to the peroxisome [PMID 15653809]. Sulfite oxidation constitutes a converse pathway to sulfate assimilation which has been found in chloroplasts. Therefore, peroxisomal sulfite detoxification solves the problem of having two counteracting pathways in the same cell compartment [PMID 16307306]. In contrast to its animal counterpart SO lacks the heme domain, hence being the only known Mo enzyme that possesses no other redox-active centers [PMID 11598126]. It has been demonstrated that the reaction catalyzed by sulfite oxidase involves the conversion of molecular oxygen into hydrogen peroxide [PMID 16407262]. While sulfite produced during the process of sulfate assimilation is fast converted into sulfide, SO has been discussed to serve as 'safety valve' to detoxify increased levels of sulfite [PMID 16307306] which would be harmful to plants. Under such conditions (high sulfite concentration) the catalase in the peroxisomes is inhibited and excess hydrogen peroxide adds sulfite oxidizing capacities in a non-enzymatically way, hence both enzymatic and non-enzymatic steps are involved in the sulfite oxidation in plants [PMID 16407262].
